One subsystem of EMBL GEMs Bradyrhizobium neotropicale BR 10247, a genome-scale metabolic model of Bradyrhizobium neotropicale BR 10247: 32 reactions and 21 genes.
The model file names no subsystems; reactions are grouped by the subsystem or pathway that their identifiers have in BiGG, VMH, KEGG or MetaCyc, so a group may be only a fragment of its pathway.

1. Acetaldehyde reversible transport
   Acetaldehyde [extracellular space] <=> Acetaldehyde [cytosol]
   Genes: none (spontaneous)

2. Aspartate transport via proton symport (2 H)
   L-Aspartate [extracellular space] + 2 H+ [extracellular space] => L-Aspartate [cytosol] + 2 H+ [cytosol]
   Genes: WP_063677211.1

3. Benzoate transport (diffusion)
   Benzoate [extracellular space] <=> Benzoate [cytosol]
   Genes: none (spontaneous)

4. Citrate reversible transport via symport
   Citrate [extracellular space] + H+ [extracellular space] => Citrate [cytosol] + H+ [cytosol]
   Genes: WP_063680372.1

5. CO2 transporter via diffusion
   CO2 [extracellular space] <=> CO2 [cytosol]
   Genes: none (spontaneous)

6. Deoxyadenosine transport in via proton symport
   Deoxyadenosine [extracellular space] + H+ [extracellular space] => Deoxyadenosine [cytosol] + H+ [cytosol]
   Genes: WP_063679356.1

7. Deoxycytidine transport in via proton symport
   Deoxycytidine [extracellular space] + H+ [extracellular space] => Deoxycytidine [cytosol] + H+ [cytosol]
   Genes: WP_063679356.1

8. D lactate transport via proton symport
   H+ [extracellular space] + D-Lactate [extracellular space] <=> H+ [cytosol] + D-Lactate [cytosol]
   Genes: WP_063679033.1

9. Deoxyribose transport via ABC system
   ATP [cytosol] + H2O [cytosol] + Deoxyribose [extracellular space] => ADP [cytosol] + H+ [cytosol] + Phosphate [cytosol] + Deoxyribose [cytosol]

10. Deoxyuridine transport in via proton symport
   Deoxyuridine [extracellular space] + H+ [extracellular space] => Deoxyuridine [cytosol] + H+ [cytosol]
   Genes: WP_063679356.1

11. Fumarate transport via proton symport (2 H)
   Fumarate [extracellular space] + 2 H+ [extracellular space] => Fumarate [cytosol] + 2 H+ [cytosol]
   Genes: WP_063677211.1

12. D-glucose transport in via proton symport
   D-Glucose [extracellular space] + H+ [extracellular space] => D-Glucose [cytosol] + H+ [cytosol]
   Genes: WP_063679674.1

13. Glycolate transport via proton symport, reversible
   Glycolate [extracellular space] + H+ [extracellular space] <=> Glycolate [cytosol] + H+ [cytosol]
   Genes: WP_063679033.1

14. H2O transport via diffusion
   H2O [extracellular space] <=> H2O [cytosol]
   Genes: WP_063677150.1 (can also be spontaneous)

15. H2St
   Hydrogen sulfide [extracellular space] <=> Hydrogen sulfide [cytosol]
   Genes: none (spontaneous)

16. Potassium reversible transport  via proton symport
   H+ [extracellular space] + Potassium [extracellular space] => H+ [cytosol] + Potassium [cytosol]
   Genes: AXW67_RS19785 [WP_063679203_1] or WP_063681706.1

17. L lactate reversible transport via proton symport
   H+ [extracellular space] + L-Lactate [extracellular space] <=> H+ [cytosol] + L-Lactate [cytosol]
   Genes: WP_063679033.1 or WP_082908071.1

18. Malate transport via proton symport (2 H)
   2 H+ [extracellular space] + L-Malate [extracellular space] => 2 H+ [cytosol] + L-Malate [cytosol]
   Genes: WP_063677211.1

19. Sodium proton antiporter  HNA is 11
   Sodium [cytosol] + H+ [extracellular space] => H+ [cytosol] + Sodium [extracellular space]
   Genes: WP_063679585.1 or WP_063680536.1 or WP_063681913.1

20. Ammonia reversible transport
   Ammonium [extracellular space] <=> Ammonium [cytosol]
   Genes: WP_063681522.1 (can also be spontaneous)

21. NO transport (diffusion)
   Nitric oxide [extracellular space] <=> Nitric oxide [cytosol]

22. O2 transport  diffusion
   O2 [extracellular space] <=> O2 [cytosol]
   Genes: none (spontaneous)

23. Phosphate reversible transport via symport
   H+ [extracellular space] + Phosphate [extracellular space] <=> H+ [cytosol] + Phosphate [cytosol]
   Genes: WP_063677654.1 or WP_063680745.1

24. L proline reversible transport via proton symport
   H+ [extracellular space] + L-Proline [extracellular space] <=> H+ [cytosol] + L-Proline [cytosol]
   Genes: AXW67_RS29020 [WP_063680646_1] or WP_063681276.1

25. Putrescine/ornithine antiporter
   Ornithine [cytosol] + Putrescine [extracellular space] <=> Putrescine [cytosol] + Ornithine [extracellular space]
   Genes: WP_063675769.1

26. Pyruvate transport in via proton symport
   H+ [extracellular space] + Pyruvate [extracellular space] <=> H+ [cytosol] + Pyruvate [cytosol]
   Genes: WP_082908071.1

27. Spermidine transport out via proton antiport
   Spermidine [cytosol] + H+ [extracellular space] => H+ [cytosol] + Spermidine [extracellular space]
   Genes: WP_063677664.1

28. Uridine transport in via proton symport
   H+ [extracellular space] + Uridine [extracellular space] => H+ [cytosol] + Uridine [cytosol]
   Genes: WP_063679356.1

29. Xanthosine transport in via proton symport
   H+ [extracellular space] + Xanthosine [extracellular space] <=> H+ [cytosol] + Xanthosine [cytosol]

30. Citrate transport via succinate antiport
   Succinate [cytosol] + Citrate [extracellular space] => Citrate [cytosol] + Succinate [extracellular space]
   Genes: WP_063680330.1

31. Succinate transport via proton symport (2 H)
   2 H+ [extracellular space] + Succinate [extracellular space] => 2 H+ [cytosol] + Succinate [cytosol]
   Genes: WP_063677211.1

32. Succinate transport via proton symport
   H+ [extracellular space] + Succinate [extracellular space] <=> H+ [cytosol] + Succinate [cytosol]
   Genes: WP_027553667.1

Subsystem: Transport, extracellular